MapMan bin: Protein homeostasis > ubiquitin-proteasome system > ubiquitin-fold protein deconjugation > RUB deconjugation > COP9 signalosome complex > component CSN5
Species: Triticum aestivum
Database: MapMan bin assignment (PLAZA 5.0)
Identifier: 19.2.3.3.1.5
Parent bin: Protein homeostasis > ubiquitin-proteasome system > ubiquitin-fold protein deconjugation > RUB deconjugation > COP9 signalosome complex

Genes assigned to this bin (2):
- LOC123054875 (COP9 signalosome complex subunit 5)
- LOC123190715 (COP9 signalosome complex subunit 5)
